Organism: Quercus suber

Inferred computationally, by protein orthology, from the curated rice pathway; names of forms and residue numbers follow that pathway's proteins.

Steps (the source gives no order; links and order are inferred where one step's product is used by another):

Step 1. (1->4)-beta-D-xylan [Golgi lumen]->(1->4)-beta-D-xylan (n+1) [Golgi lumen]
Reaction: (1->4)-beta-D-xylan + UDP-Xyl -> (1->4)-beta-D-xylan (n+1) + UDP
Takes place in: Golgi lumen
Catalysed by: glycotransferase family GT43, 1,4-beta-D-xylan synthase activity (EC 2.4.2.24)
Where:
  UDP-Xyl = UDP-alpha-D-xylose(2-)
  (1->4)-beta-D-xylan (n+1) = (1->4)-beta-D-xylan
  glycotransferase family GT43 = any of LOC111988253, gene-CFP56_34620, gene-CFP56_70358
Followed by: step 2

Step 2. (1->4)-beta-D-xylan (n+1) [Golgi lumen]->glucuronoxylan [Golgi lumen]
Reaction: (1->4)-beta-D-xylan (n+1) + UDP-GlcA -> glucuronoxylan + UDP
Takes place in: Golgi lumen
Catalysed by: gene-CFP56_50066, glucuronoxylan glucuronosyltransferase activity
Where:
  UDP-GlcA = UDP-alpha-D-glucuronate(3-)

Members (4): LOC111988253, gene-CFP56_34620, gene-CFP56_50066, gene-CFP56_70358

These steps make up the pathway: Xylan biosynthesis
Plant Reactome R-QSU-5654909; GO: xylan biosynthetic process (GO:0045492)

Part of: Carbohydrate metabolism